Organism: Granulicatella adiacens FDAARGOS 1477, genome GCF_019931005.1 (Bacilli); 4 of 12 orthologous groups of one pathway present.

- MenH, 2-succinyl-6-hydroxy-2,4-cyclohexadiene-1-carboxylate synthase (COG0596; EC 4.2.99.20): K8O88_RS03680 (WP_005607672.1, 352 aa), K8O88_RS04035 (WP_005607804.1, 258 aa), K8O88_RS07855 (WP_005606683.1, 318 aa)
- MenE/FadK, O-succinylbenzoic acid-CoA ligase (COG0318; EC 6.2.1.26): K8O88_RS03235 (WP_039849230.1, 492 aa)
- MenA, 1,4-dihydroxy-2-naphthoate polyprenyltransferase (COG1575; EC 2.5.1.74): K8O88_RS06565 (WP_005606059.1, 316 aa)
- MtnN, Futalosine hydrolase (COG0775; EC 3.2.2.26): K8O88_RS01000 (WP_005605145.1, 232 aa), K8O88_RS06220 (WP_005606193.1, 230 aa)
Not found in this genome: MenF (COG1169), MenD (COG1165), MenC (COG1441), MenB (COG0447), FadM (COG0824), MqnA (COG1427), Add (COG1816), MqnD (COG2107)

Pathway or system: Menaquinone biosynthesis.
